Upstream protein: Il23a
Organism: Mus musculus (translated from human by orthology)
Modification: phosphorylation
Evidence: text mining, prediction, high-throughput screens or automatic expansion of pathway diagrams; not curated as such by hand; the effect may be indirect
Protein name: Interleukin-23 subunit alpha

Proteins and sites reported downstream:
Stat3: Tyr704 [Sparser; PMID 29237778]; Tyr705 [Sparser; PMID 29237778]